MapMan bin: Cellular respiration > oxidative phosphorylation > cytochrome c reductase complex
Species: Panicum hallii
Database: MapMan bin assignment (PLAZA 5.0)
Identifier: 2.4.3
Parent bin: Cellular respiration > oxidative phosphorylation
Child terms with annotated genes: Cellular respiration > oxidative phosphorylation > cytochrome c reductase complex > component cytochrome c1 (2); Cellular respiration > oxidative phosphorylation > cytochrome c reductase complex > peptidase component MPP heterodimer (5); Cellular respiration > oxidative phosphorylation > cytochrome c reductase complex > Rieske iron-sulphur component UCR1 (2); Cellular respiration > oxidative phosphorylation > cytochrome c reductase complex > component QCR6 (3); Cellular respiration > oxidative phosphorylation > cytochrome c reductase complex > component QCR7 (2); Cellular respiration > oxidative phosphorylation > cytochrome c reductase complex > component QCR8 (2); Cellular respiration > oxidative phosphorylation > cytochrome c reductase complex > component QCR9 (1); Cellular respiration > oxidative phosphorylation > cytochrome c reductase complex > component QCR10 (2)

Cellular respiration > oxidative phosphorylation > cytochrome c reductase complex > component cytochrome c1 (2):
Pahal.5G027300, Pahal.6G300600

Cellular respiration > oxidative phosphorylation > cytochrome c reductase complex > peptidase component MPP heterodimer (5):
- Pahal.3G207400
- Pahal.5G007300
- Pahal.5G185500
- Pahal.5G505300
- Pahal.9G556200

Cellular respiration > oxidative phosphorylation > cytochrome c reductase complex > Rieske iron-sulphur component UCR1 (2):
- Pahal.7G131400
- Pahal.1G246900

Cellular respiration > oxidative phosphorylation > cytochrome c reductase complex > component QCR6 (3):
Pahal.8G032200, Pahal.1G260700, Pahal.3G039000

Cellular respiration > oxidative phosphorylation > cytochrome c reductase complex > component QCR7 (2):
Pahal.2G069300, Pahal.9G043100

Cellular respiration > oxidative phosphorylation > cytochrome c reductase complex > component QCR8 (2):
- Pahal.3G512600
- Pahal.4G308201

Cellular respiration > oxidative phosphorylation > cytochrome c reductase complex > component QCR9 (1):
- Pahal.9G496600

Cellular respiration > oxidative phosphorylation > cytochrome c reductase complex > component QCR10 (2):
- Pahal.2G489201
- Pahal.3G339800
